L-methionine biosynthesis via de novo pathway in Chionoecetes opilio

Class: Amino-acid biosynthesis. Proteins placed by automatic annotation (unreviewed entries).

Other members. Genes: MTR_3 (GWK47_007027, A0A8J4YBW8), bhmt_0 (GWK47_033986, A0A8J4YGS1), Bhmt (GWK47_054022, A0A8J5CQ94), bhmt_1 (GWK47_054023, A0A8J5CQX6)
